# Solute transport > carrier-mediated transport > maltose transporter (MEX)

Organism: Anthoceros agrestis
Source: MapMan bin assignment (PLAZA 5.0)

Genes assigned to this bin (1):
- AagrBONN_evm.TU.Sc2ySwM_228.477

Identifier: 24.2.14
Parent bin: Solute transport > carrier-mediated transport
